A KEGG organism pathway
Organism: Streptomyces malaysiensis HNM0141 (Prokaryotes > Bacteria > Actinomycetota > Streptomyces)
Genes are placed on KEGG's reference pathway by orthology. The organism may not use every step.

[Reactions]
di-trans,poly-cis-Undecaprenyl diphosphate => di-trans,poly-cis-Undecaprenyl phosphate. di-trans,poly-cis-Undecaprenyl diphosphate + H2O <=> di-trans,poly-cis-Undecaprenyl phosphate + Orthophosphate (R05627, EC 3.6.1.27). Catalysed by undecaprenyl-diphosphatase: I1A49_04725, I1A49_09025, I1A49_37750; undecaprenyl-diphosphatase: I1A49_25025.
UDP-N-acetyl-D-glucosamine + di-trans,poly-cis-Undecaprenyl phosphate => N-Acetyl-alpha-D-glucosaminyl-diphospho-ditrans,octacis-undecaprenol. UDP-N-acetyl-D-glucosamine + di-trans,poly-cis-Undecaprenyl phosphate <=> N-Acetyl-alpha-D-glucosaminyl-diphospho-ditrans,octacis-undecaprenol + UMP (R12859, EC 2.7.8.33). Catalysed by UDP-GlcNAc:undecaprenyl-phosphate/decaprenyl-phosphate GlcNAc-1-phosphate transferase: I1A49_30220.
CDP-glycerol + 4-O-[(2R)-1-Glycerophospho]-N-acetyl-beta-D-mannosaminyl-(1->4)-N-acetyl-alpha-D-glucosaminyl-diphospho-ditrans,octacis-undecaprenol => PolyGroP-WTA. n CDP-glycerol + 4-O-[(2R)-1-Glycerophospho]-N-acetyl-beta-D-mannosaminyl-(1->4)-N-acetyl-alpha-D-glucosaminyl-diphospho-ditrans,octacis-undecaprenol <=> n CMP + PolyGroP-WTA (R12861, EC 2.7.8.12). Catalysed by CDP-glycerol glycerophosphotransferase: I1A49_19325.
(GlcNAc)1 (Gro)2 (ManNAc)1 (Rib-ol)1 (*)1 (P)3 (PP-Und)1 + UDP-N-acetyl-D-glucosamine => beta-O-GlcNAcylated WTA. n UDP-N-acetyl-D-glucosamine + G13173 <=> n UDP + beta-O-GlcNAcylated WTA (R12872, EC 2.4.1.355). Catalysed by poly(ribitol-phosphate) beta-N-acetylglucosaminyltransferase: I1A49_19315.

Name of this pathway: Teichoic acid biosynthesis - Streptomyces malaysiensis HNM0141
KEGG pathway ssoi00552
Class: Metabolism > Glycan biosynthesis and metabolism
